Organism: Callithrix jacchus

Receptors in cell-cell communication lists:
LRP1: listed by ConnectomeDB2025; inferred from the human pair; PMID 9388254
SELE: listed by ConnectomeDB2025; inferred from the human pair; PMID 14568956
SELP: listed by ConnectomeDB2025; inferred from the human pair; PMID 14568956

Ligand: SERPING1